Organism: Halopolyspora algeriensis. Proteins placed by automatic annotation (unreviewed entries).

Sub-pathway: GMP from XMP (L-Gln route)
Step 1 of 1: GMP synthase (glutamine-hydrolyzing) (EC 6.3.5.2). Genes: guaA (DFQ14_10123, A0A368VXI0)
  XMP + L-glutamine + ATP + H2O = GMP + L-glutamate + AMP + diphosphate + 2 H(+) [RHEA:11680]

Pathway: GMP biosynthesis (purine metabolism) in Halopolyspora algeriensis.
